Ribosome 30S subunit in Intrasporangium calvum DSM 43043

Genome GCF_000184685.1 (Actinomycetota); 20 of 21 orthologous groups present.

- RpsA, Ribosomal protein S1 (COG0539): INTCA_RS08445 (WP_013492495.1, 493 aa)
- RpsB, Ribosomal protein S2 (COG0052): INTCA_RS11535 (WP_013493099.1, 342 aa)
- RpsC, Ribosomal protein S3 (COG0092): INTCA_RS13895 (WP_013493564.1, 277 aa)
- RpsD, Ribosomal protein S4 or related protein (COG0522): INTCA_RS13770 (WP_013493540.1, 202 aa)
- RpsE, Ribosomal protein S5 (COG0098): INTCA_RS13840 (WP_013493553.1, 220 aa)
- RpsF, Ribosomal protein S6 (COG0360): INTCA_RS18200 (WP_013494397.1, 95 aa)
- RpsG, Ribosomal protein S7 (COG0049): INTCA_RS13950 (WP_013493574.1, 156 aa)
- RpsH, Ribosomal protein S8 (COG0096): INTCA_RS13855 (WP_013493556.1, 132 aa)
- RpsI, Ribosomal protein S9 (COG0103): INTCA_RS13680 (WP_013493522.1, 167 aa)
- RpsJ, Ribosomal protein S10 (COG0051): INTCA_RS13930 (WP_009775966.1, 102 aa)
- RpsK, Ribosomal protein S11 (COG0100): INTCA_RS13775 (WP_013493541.1, 131 aa)
- RpsL, Ribosomal protein S12 (COG0048): INTCA_RS13955 (WP_013493575.1, 124 aa)
- RpsM, Ribosomal protein S13 (COG0099): INTCA_RS13780 (WP_013493542.1, 124 aa)
- RpsN, Ribosomal protein S14 (COG0199): INTCA_RS13860 (WP_013493557.1, 61 aa)
- RpsO, Ribosomal protein S15P/S13E (COG0184): INTCA_RS11145 (WP_013493021.1, 89 aa)
- RpsP, Ribosomal protein S16 (COG0228): INTCA_RS11625 (WP_013493117.1, 159 aa)
- RpsQ, Ribosomal protein S17 (COG0186): INTCA_RS13880 (WP_013493561.1, 93 aa)
- RpsR, Ribosomal protein S18 (COG0238): INTCA_RS18190 (WP_013494395.1, 78 aa)
- RpsS, Ribosomal protein S19 (COG0185): INTCA_RS13905 (WP_013493566.1, 93 aa)
- RpsT, Ribosomal protein S20 (COG0268): INTCA_RS10940 (WP_013492981.1, 86 aa)
Not found in this genome: RpsU (COG0828)
